Pathway: Nitrogen metabolism - Streptomyces sp. NL15-2K
KEGG pathway kbu00910
Organism: Streptomyces sp. NL15-2K (Prokaryotes > Bacteria > Actinomycetota > Streptomyces)
The steps and any description are KEGG's general ones. This genome's genes are matched to them by orthology.
Class: Metabolism > Energy metabolism

The biological process of the nitrogen cycle is a complex interplay among different microorganisms catalyzing different reactions, where nitrogen is found in various oxidation states ranging from +5 in nitrate to -3 in ammonia. The core nitrogen cycle involves four reduction pathways and two oxidation pathways. Nitrogen fixation is the process of reducing atmospheric molecular nitrogen to ammonia, a biologically useful reduced form incorporated into amino acids and other vital compounds. The ability of fixing atmospheric nitrogen by the nitrogenase enzyme complex is present in restricted prokaryotes (diazotrophs). The other reduction pathways are assimilatory nitrate reduction and dissimilatory nitrate reduction both for conversion to ammonia, and denitrification. Denitrification is a respiration in which nitrate or nitrite is reduced as a terminal electron acceptor under low oxygen or anoxic conditions, producing gaseous nitrogen compounds (N2, NO and N2O) to the atmosphere. The two oxidation pathways are nitrification and anaerobic ammonium oxidation (anammox). Nitrification is the oxidation of ammonia (NH3) with oxygen into nitrite followed by the oxidation of nitrite into nitrate. The first step is performed by ammonia-oxidizing microorganisms (e.g., Nitrosomonas and Nitrosococcus) and the second step by nitrite-oxidizing microorganisms (e.g., Nitrobacter). Anammox is a biochemical process of oxidizing ammonium (NH4+) into dinitrogen gas (N2) using nitrite as an electron acceptor. It occurs in the anammoxosome, a membrane bound compartment inside the cytoplasm, of anammox bacteria (e.g., Planctomycetes).

Assimilatory nitrate reduction, nitrate => ammonia (module M00531, partly present)
Step 1: Nitrate <=> Nitrite. Nitrite + Acceptor + H2O <=> Nitrate + Reduced acceptor (R00798, EC 1.7.99.-). Catalysed by assimilatory nitrate reductase electron transfer subunit: Q4V64_15985; assimilatory nitrate reductase catalytic subunit: Q4V64_15930.
Step 2: Nitrite => Ammonia. Ammonia + 3 NAD+ + 2 H2O <=> Nitrite + 3 NADH + 3 H+ (R00787, EC 1.7.1.15). Catalysed by nitrite reductase (NADH) large subunit: nirB (Q4V64_15990); nitrite reductase (NADH) small subunit: nirD (Q4V64_15995).

Further reactions
* Carbamoyl phosphate => Carbamate. ATP + Carbamate <=> ADP + Carbamoyl phosphate (R01395, EC 2.7.2.2). Catalysed by carbamate kinase: Q4V64_05140.
* Ammonia => L-Glutamine. ATP + L-Glutamate + Ammonia <=> ADP + Orthophosphate + L-Glutamine (R00253, EC 6.3.1.2). Catalysed by glutamine synthetase: Q4V64_09875, glnA (Q4V64_13635), glnII (Q4V64_13700), glnA (Q4V64_13960), glnT (Q4V64_51045).
* L-Glutamate <=> Ammonia. L-Glutamate + NAD+ + H2O <=> 2-Oxoglutarate + Ammonia + NADH + H+ (R00243, EC 1.4.1.2, 1.4.1.3). Catalysed by glutamate dehydrogenase (NAD(P)+): Q4V64_07925, Q4V64_47190; glutamate dehydrogenase: Q4V64_19960.
* L-Glutamate <=> Ammonia. L-Glutamate + NADP+ + H2O <=> 2-Oxoglutarate + Ammonia + NADPH + H+ (R00248, EC 1.4.1.13, 1.4.1.3). Catalysed by glutamate dehydrogenase (NAD(P)+): Q4V64_07925, Q4V64_47190; glutamate synthase (NADPH) large chain: gltB (Q4V64_12750); glutamate synthase (NADPH) small chain: Q4V64_12335, Q4V64_12745.
* L-Glutamine => L-Glutamate. 2 L-Glutamate + NADP+ <=> L-Glutamine + 2-Oxoglutarate + NADPH + H+ (R00114, EC 1.4.1.13). Catalysed by glutamate synthase (NADPH) large chain: gltB; glutamate synthase (NADPH) small chain: Q4V64_12335, Q4V64_12745.
* CO2 => HCO3-. HCO3- + H+ <=> CO2 + H2O (R10092, EC 4.2.1.1). Catalysed by carbonic anhydrase: Q4V64_08215, Q4V64_08285, Q4V64_13100, Q4V64_16015, Q4V64_29230, Q4V64_40025, Q4V64_02075.
* 2-Nitropropane => Nitrite. Ethylnitronate + Oxygen + Reduced FMN <=> Acetaldehyde + Nitrite + FMN + H2O (R00025, EC 1.13.12.16). Catalysed by nitronate monooxygenase: Q4V64_14410, Q4V64_16425.

Other genes on the map
* Q4V64_19695: nitrate/nitrite transporter [K02575]
* Q4V64_43525: MFS transporter [K02575]
